L-serine biosynthesis in Apibacter adventoris

Class: Amino-acid biosynthesis. Proteins placed by automatic annotation (unreviewed entries).

Sub-pathway: L-serine from 3-phospho-D-glycerate
Step 2 of 3: phosphoserine transaminase (EC 2.6.1.52). Genes: serC (C4S77_08195, A0A2S8AB10)
  O-phospho-L-serine + 2-oxoglutarate = 3-phosphooxypyruvate + L-glutamate [RHEA:14329]
  4-(phosphooxy)-L-threonine + 2-oxoglutarate = (R)-3-hydroxy-2-oxo-4-phosphooxybutanoate + L-glutamate [RHEA:16573]
Step 3 of 3: phosphoserine phosphatase (EC 3.1.3.3). Genes: serB (C4S77_07585, A0A2S8AAN1)
  O-phospho-L-serine + H2O = L-serine + phosphate [RHEA:21208]
  O-phospho-D-serine + H2O = D-serine + phosphate [RHEA:24873]
